A KEGG organism pathway
Organism: Campylobacter sputorum (Prokaryotes > Bacteria > Campylobacterota > Campylobacter)
The steps and any description are KEGG's general ones. This genome's genes are matched to them by orthology.

Reaction sequence 1 (genes listed for only part of it):
Step 1: UDP-N-acetyl-alpha-D-glucosamine => UDP-3-O-(3-hydroxytetradecanoyl)-N-acetylglucosamine. (3R)-3-Hydroxytetradecanoyl-[acyl-carrier protein] + UDP-N-acetyl-alpha-D-glucosamine <=> Acyl-carrier protein + UDP-3-O-(3-hydroxytetradecanoyl)-N-acetylglucosamine (R04567, EC 2.3.1.129). Catalysed by UDP-N-acetylglucosamine acyltransferase: lpxA (CSF_0411).
Step 2: UDP-3-O-(3-hydroxytetradecanoyl)-N-acetylglucosamine => UDP-3-O-(3-hydroxytetradecanoyl)-D-glucosamine. UDP-3-O-(3-hydroxytetradecanoyl)-N-acetylglucosamine + H2O <=> UDP-3-O-(3-hydroxytetradecanoyl)-D-glucosamine + Acetate (R04587, EC 3.5.1.108). Catalysed by UDP-3-O-[3-hydroxymyristoyl] N-acetylglucosamine deacetylase: lpxC (CSF_0218).
Step 3: UDP-3-O-(3-hydroxytetradecanoyl)-D-glucosamine => UDP-2,3-bis(3-hydroxytetradecanoyl)glucosamine. UDP-3-O-(3-hydroxytetradecanoyl)-D-glucosamine + (3R)-3-Hydroxytetradecanoyl-[acyl-carrier protein] <=> UDP-2,3-bis(3-hydroxytetradecanoyl)glucosamine + Acyl-carrier protein (R04550, EC 2.3.1.191). Catalysed by UDP-3-O-[3-hydroxymyristoyl] glucosamine N-acyltransferase: lpxD (CSF_1200).
Step 4: UDP-2,3-bis(3-hydroxytetradecanoyl)glucosamine => Lipid X. UDP-2,3-bis(3-hydroxytetradecanoyl)glucosamine + H2O <=> UMP + Lipid X (R04549, EC 3.6.1.54). Catalysed by UDP-2,3-diacylglucosamine hydrolase: lpxH (CSF_1479).
Step 5: UDP-2,3-bis(3-hydroxytetradecanoyl)glucosamine + Lipid X => Lipid A disaccharide. UDP-2,3-bis(3-hydroxytetradecanoyl)glucosamine + Lipid X <=> UDP + Lipid A disaccharide (R04606, EC 2.4.1.182). Catalysed by lipid-A-disaccharide synthase: lpxB (CSF_1482).
Step 6: Lipid A disaccharide => 2,3,2'3'-Tetrakis(3-hydroxytetradecanoyl)-D-glucosaminyl-1,6-beta-D-glucosamine 1,4'-bisphosphate. ATP + Lipid A disaccharide <=> ADP + 2,3,2'3'-Tetrakis(3-hydroxytetradecanoyl)-D-glucosaminyl-1,6-beta-D-glucosamine 1,4'-bisphosphate (R04657, EC 2.7.1.130). Catalysed by tetraacyldisaccharide 4'-kinase: lpxK (CSF_0826).
Step 7: 2,3,2'3'-Tetrakis(3-hydroxytetradecanoyl)-D-glucosaminyl-1,6-beta-D-glucosamine 1,4'-bisphosphate => 3-Deoxy-D-manno-octulosonyl-lipid IV(A). 2,3,2'3'-Tetrakis(3-hydroxytetradecanoyl)-D-glucosaminyl-1,6-beta-D-glucosamine 1,4'-bisphosphate + CMP-3-deoxy-D-manno-octulosonate <=> 3-Deoxy-D-manno-octulosonyl-lipid IV(A) + CMP (R04658, EC 2.4.99.12). Catalysed by 3-deoxy-D-manno-octulosonic-acid transferase: kdtA (CSF_1266).
Step 8: 3-Deoxy-D-manno-octulosonyl-lipid IV(A) => KDO2-lipid IVA. 3-Deoxy-D-manno-octulosonyl-lipid IV(A) + CMP-3-deoxy-D-manno-octulosonate <=> KDO2-lipid IVA + CMP (R05074, EC 2.4.99.13). Catalysed by 3-deoxy-D-manno-octulosonic-acid transferase: kdtA.
Step 9: KDO2-lipid IVA => Lauroyl-KDO2-lipid IV(A). Dodecanoyl-[acyl-carrier protein] + KDO2-lipid IVA <=> Lauroyl-KDO2-lipid IV(A) + Acyl-carrier protein (R05146, EC 2.3.1.241). Catalysed by Kdo2-lipid IVA lauroyltransferase/acyltransferase: waaM (CSF_0905).
Step 10: Lauroyl-KDO2-lipid IV(A) => KDO2-lipid A. Reaction R05075. No gene is listed for this step.

Further reactions:
1-Dephospho-KDO2-lipid A => 1-PEtN-KDO2-lipid A. Phosphatidylethanolamine + 1-Dephospho-KDO2-lipid A <=> Diacylglycerol + 1-PEtN-KDO2-lipid A (R12202, EC 2.7.8.43). Catalysed by lipid A ethanolaminephosphotransferase: opgE (CSF_1080).
KDO2-lipid A => KDO2-lipid A 1-(2-aminoethyl diphosphate). Phosphatidylethanolamine + KDO2-lipid A <=> Diacylglycerol + KDO2-lipid A 1-(2-aminoethyl diphosphate) (R11555, EC 2.7.8.43). Catalysed by lipid A ethanolaminephosphotransferase: opgE.
KDO2-lipid A 1-(2-aminoethyl diphosphate) => KDO2-lipid A 1,4'-bis(2-aminoethyl diphosphate). Phosphatidylethanolamine + KDO2-lipid A 1-(2-aminoethyl diphosphate) <=> Diacylglycerol + KDO2-lipid A 1,4'-bis(2-aminoethyl diphosphate) (R11557, EC 2.7.8.43). Catalysed by lipid A ethanolaminephosphotransferase: opgE.
Octadecanoyl-[acyl-carrier protein] + H. pylori KDO2-lipid IVA <=> Stearoyl-KDO2-lipid IVA + Acyl-carrier protein (R12193, EC 2.3.1.-). Catalysed by Kdo2-lipid IVA lauroyltransferase/acyltransferase: waaM.
3-Deoxy-D-manno-octulosonyl-lipid IV(A) + CMP-3-deoxy-D-manno-octulosonate <=> Di[3-deoxy-D-manno-octulosonyl]-lipid IV(A) + CMP (R06285, EC 2.4.99.13). Catalysed by 3-deoxy-D-manno-octulosonic-acid transferase: kdtA.

Compounds on the reference map, across all species:
UDP-N-acetyl-alpha-D-glucosamine; Acyl-carrier protein; 3-Deoxy-D-manno-octulosonate; Octadecanoyl-[acyl-carrier protein]; CMP-3-deoxy-D-manno-octulosonate; UDP-2,3-bis(3-hydroxytetradecanoyl)glucosamine; UDP-3-O-(3-hydroxytetradecanoyl)-N-acetylglucosamine; Lipid X; 2,3,2'3'-Tetrakis(3-hydroxytetradecanoyl)-D-glucosaminyl-1,6-beta-D-glucosamine 1,4'-bisphosphate; Lipid A disaccharide; Dodecanoyl-[acyl-carrier protein]; Tetradecanoyl-[acp]; UDP-3-O-(3-hydroxytetradecanoyl)-D-glucosamine; 3-Deoxy-D-manno-octulosonyl-lipid IV(A); KDO2-lipid IVA; KDO2-lipid A; Lauroyl-KDO2-lipid IV(A); ADP-L-glycero-beta-D-manno-heptose; Undecaprenyl phosphate alpha-L-Ara4N; 4-O-Phospho-alpha-Kdo-(2->6)-lipid IVA; Lipid IIA; alpha-Kdo-(2->4)-alpha-Kdo-(2->6)-[4-P-L-Ara4N]-lipid A; (9Z)-Hexadec-9-enoyl-KDO2-lipid IV(A); KDO2-lipid A 1-diphosphate; PEtN-KDO2-lipid A; KDO2-lipid A 1-(2-aminoethyl diphosphate); KDO2-lipid A 1,4'-bis(2-aminoethyl diphosphate); Lipid IVB; Deacyl-lipid IVB; Deacyl-lipid IVA; H. pylori KDO2-lipid A; Palmitoleoyl-myristoyl-KDO2-lipid A; 3'-O-Deacylated KDO2-lipid A; C16-KDO2-lipid A; 1-Dephospho-KDO2-lipid A; 1-PEtN-KDO2-lipid A; 1-PEtN-KDO-lipid A; 4'-Dephosphorylated 1-PEtN-KDO-lipid A; H. pylori KDO-lipid A; Stearoyl-KDO2-lipid IVA; Lipid IIB; (S)-2-Hydroxymyristate-modified lipid A; H. pylori KDO2-lipid IVA

Name of this pathway: Lipopolysaccharide biosynthesis - Campylobacter sputorum
KEGG pathway cspf00540
Class: Metabolism > Glycan biosynthesis and metabolism

Lipopolysaccharide (LPS) is the major component of the outer membrane of Gram-negative bacteria consisting of three domains: a hydrophobic anchor called lipid A, a non-repeating core oligosaccharide (OS) and a repetitive glycan polymer called O-antigen or O-polysaccharide (O-PS). The enzymes for the biosynthesis of lipid A are well conserved among Gram-negative bacterial species. The core OS connecting lipid A with O-antigen is divided into inner and outer parts. Five core types, K-12 and R1-R4, are identified in Escherichia coli, with the common inner part composed of Kdo (ketodeoxyoctulosonic acid) and Hep (heptose) residues and the outer part made of various sugar residues. O-antigen is the most variable part used for serotyping of pathogenic Escherichia coli, where about 170 types are known. All three domains are involved in toxicity, pathogenicity, antimicrobial resistance and other activities.

Related pathways:
Amino sugar and nucleotide sugar metabolism; Biosynthesis of various nucleotide sugars
